2126739.4 (emmamglass/ProbioticsAndWomensHealth): Phenylalanine, tyrosine and tryptophan biosynthesis
Organism: Faecalibacillus faecis
19 reactions and 23 genes.
The model file names no subsystems; reactions are grouped by the subsystem or pathway that their identifiers have in BiGG, VMH, KEGG or MetaCyc, so a group may be only a fragment of its pathway.
Identifiers like mdv:C5Q96_00430 are KEGG genes, often of other species, which seem to stand in for this genome's matching genes.

1. L-arogenate:2-oxoglutarate aminotransferase, EC 2.6.1.57, 2.6.1.78
   Pretyrosine + Oxaloacetate ⇌ Prephenate + L-Aspartate  (cytosol)
   Genes: mdv:C5Q96_00430 or erb:A4V01_01510

2. Prephenate Dehydratase, EC 4.2.1.51, 4.2.1.91
   H+ + Prephenate → H2O + CO2 + Phenylpyruvate  (cytosol)
   Genes: erm:EYR00_06145 or yre:HEC60_22485

3. Prephenate Dehydrogenase, EC 1.3.1.12
   NAD + Prephenate → NADH + CO2 + p-hydroxyphenylpyruvate  (cytosol)
   Genes: erm:EYR00_09245

4. ATP:shikimate 3-phosphotransferase, EC 2.7.1.71
   Shikimate + ATP ⇌ 3-phosphoshikimate + ADP + H+  (cytosol)
   Genes: erm:EYR00_06150

5. 3-Phosphoshikimate 1-Carboxyvinyltransferase, EC 2.5.1.19
   Phosphoenolpyruvate + 3-phosphoshikimate → Phosphate + 5-O--1-Carboxyvinyl-3-phosphoshikimate  (cytosol)
   Genes: een:BBD30_05545 or erm:EYR00_06135

6. Chorismate Synthase, EC 4.2.3.5
   5-O--1-Carboxyvinyl-3-phosphoshikimate → Phosphate + Chorismate  (cytosol)
   Genes: ebm:SG0102_11810

7. Chorismate Mutase, EC 5.4.99.5
   Chorismate → Prephenate  (cytosol)
   Genes: erm:EYR00_06145

8. ANS, EC 4.1.3.27
   L-Glutamine + Chorismate → Anthranilate + Pyruvate + L-Glutamate + H+  (cytosol)
   Genes: sen:SACE_5354 or erm:EYR00_10185 or erm:EYR00_10180

9. ANPRT, EC 2.4.2.18
   Anthranilate + PRPP → N-5-phosphoribosyl-anthranilate + PPi + H+  (cytosol)
   Genes: daa:AKL17_1428 or erm:EYR00_10175

10. Pra Isomerase, EC 5.3.1.24
   N-5-phosphoribosyl-anthranilate ⇌ 1-(2-carboxyphenylamino)-1-deoxyribulose 5-phosphate  (cytosol)
   Genes: erm:EYR00_10165

11. 1-(2-Carboxyphenylamino)-1-deoxy-D-ribulose-5-phosphate, EC 4.1.1.48
   1-(2-carboxyphenylamino)-1-deoxyribulose 5-phosphate + H+ → H2O + CO2 + Indoleglycerol phosphate  (cytosol)
   Genes: erm:EYR00_10170

12. (1S,2R)-1-C-(Indol-3-Yl)Glycerol 3-Phosphate D-Glyceraldehyde-3-Phosphate-Lyase, EC 4.1.2.8, 4.2.1.20
   Indoleglycerol phosphate ⇌ Glyceraldehyde3-phosphate + indol  (cytosol)
   Genes: ebm:SG0102_21060 or ebm:SG0102_21050

13. L-Serine hydro-lyase (adding indoleglycerol-phosphate), EC 4.2.1.122, 4.2.1.20
   L-Serine + indol → H2O + L-Tryptophan  (cytosol)
   Genes: ebm:SG0102_21060 or ebm:SG0102_21050

14. Chorismate Pyruvate-Lyase (Amino-Accepting; Anthranilate-Forming), EC 4.1.3.27
   NH3 + Chorismate → H2O + Pyruvate + H+ + Anthranilate  (cytosol)
   Genes: sen:SACE_5354 or erm:EYR00_10185 or erm:EYR00_10180

15. L-Arogenate hydro-lyase (decarboxylating), EC 4.2.1.51, 4.2.1.91
   H+ + Pretyrosine → H2O + CO2 + L-Phenylalanine  (cytosol)
   Genes: erm:EYR00_06145 or yre:HEC60_22485

16. Shikimate 5-Dehydrogenase, EC 1.1.1.25, 1.1.1.282
   NADP + Shikimate ⇌ 3-Dehydroshikimate + NADPH + H+  (cytosol)
   Genes: aarg:Aargi30884_05910

17. 3-DEHYDROQUINATE-DEHYDRATASE-RXN, EC 4.2.1.10
   5-Dehydroquinate ⇌ H2O + 3-Dehydroshikimate  (cytosol)
   Genes: erm:EYR00_12440

18. Dahpsyn-Rxn.N, EC 2.5.1.54, 4.1.2.15
   H2O + Phosphoenolpyruvate + D-Erythrose4-phosphate → Phosphate + DAHP  (cytosol)
   Genes: erm:EYR00_04750 or erm:EYR00_06125

19. 3-Dehydroquinate-Synthase-Rxn.D, EC 4.2.3.4
   DAHP → Phosphate + 5-Dehydroquinate  (cytosol)
   Genes: erm:EYR00_06130